Gluconeogenesis in Yoonia rosea

Class: Carbohydrate biosynthesis. Proteins placed by automatic annotation (unreviewed entries).

Member: pyruvate, water dikinase (EC 2.7.9.2). Genes: SAMN05421665_3552 (A0A1R3XLQ1)
  pyruvate + ATP + H2O = phosphoenolpyruvate + AMP + phosphate + 2 H(+) [RHEA:11364]
Member: glucose-6-phosphate isomerase (EC 5.3.1.9). Genes: pgi (SAMN05421665_0557, A0A1R3WHH0)
  alpha-D-glucose 6-phosphate = beta-D-fructose 6-phosphate [RHEA:11816]
Member: triose-phosphate isomerase (EC 5.3.1.1). Genes: tpiA (SAMN05421665_0409, A0A1R3WFI8)
  D-glyceraldehyde 3-phosphate = dihydroxyacetone phosphate [RHEA:18585]
Member: phosphoenolpyruvate carboxykinase (ATP) (EC 4.1.1.49). Genes: pckA (SAMN05421665_3291, A0A1R3XHT2)
  oxaloacetate + ATP = phosphoenolpyruvate + ADP + CO2 [RHEA:18617]
Member: pyruvate carboxylase (EC 6.4.1.1). Genes: SAMN05421665_1297 (A0A1R3WU59)
  hydrogencarbonate + pyruvate + ATP = oxaloacetate + ADP + phosphate + H(+) [RHEA:20844]
